Nucleotide Salvage Pathway in Desulfovibrio desulfuricans ND132
Subsystem of EMBL GEMs Desulfovibrio desulfuricans ND132, a genome-scale metabolic model of Desulfovibrio desulfuricans ND132. It holds 92 reactions and 50 genes.
The model file names no subsystems; reactions are grouped by the subsystem or pathway that their identifiers have in BiGG, VMH, KEGG or MetaCyc, so a group may be only a fragment of its pathway.

1. Adenylate kinase, EC 2.7.4.3
   AMP + ATP ⇌ 2 ADP  (cytosol)
   Genes: WP_014321123.1

2. Adentylate kinase (GTP), EC 2.7.4.4
   AMP + GTP ⇌ ADP + GDP  (cytosol)
   Genes: WP_014321123.1

3. Adenylate cyclase, EC 4.6.1.1
   ATP → CAMP + Diphosphate  (cytosol)
   Genes: WP_014321211.1 or WP_014321707.1 or WP_014321912.1 or WP_050813970.1

4. 3',5'-cyclic-nucleotide phosphodiesterase, EC 3.1.4.53
   CAMP + H2O → AMP + H+  (cytosol)
   Genes: WP_014323833.1

5. Ap4A synthetase, EC 2.7.7
   2 ATP + H+ → P1,P4-Bis(5'-adenosyl) tetraphosphate + Diphosphate  (cytosol)
   Genes: WP_014321274.1

6. Ap4A hydrolase, EC 3.6.1.41
   P1,P4-Bis(5'-adenosyl) tetraphosphate + H2O → 2 ADP + 2 H+  (cytosol)
   Genes: WP_014322542.1

7. ATP amine hydrolysis (spontaneous), EC 3.5.4.18
   ATP + H+ + H2O → ITP + Ammonium  (cytosol)
   Genes: none (spontaneous)

8. Adentylate kinase (ITP)
   AMP + ITP ⇌ ADP + IDP  (cytosol)
   Genes: WP_014321123.1

9. Nucleoside-triphosphatase (ITP), EC 3.6.1.5
   H2O + ITP → H+ + IDP + Phosphate  (cytosol)
   Genes: WP_014323483.1

10. Nucleoside triphosphate pyrophosphorylase (itp), EC 3.6.1.8
   H2O + ITP → H+ + IMP + Diphosphate  (cytosol)
   Genes: WP_014320755.1 or WP_014322494.1

11. 5'-nucleotidase (IMP), EC 3.1.3.5
   H2O + IMP → Inosine + Phosphate  (cytosol)
   Genes: WP_014320995.1

12. Purine-nucleoside phosphorylase (Inosine), EC 2.4.2.15
   Inosine + Phosphate ⇌ Hypoxanthine + Alpha-D-Ribose 1-phosphate  (cytosol)
   Genes: WP_014320775.1

13. Hypoxanthine dehydrogenase, EC 1.17.1.4
   H2O + Hypoxanthine + Nicotinamide adenine dinucleotide → H+ + Nicotinamide adenine dinucleotide - reduced + Xanthine  (cytosol)
   Genes: WP_014320794.1

14. Purine-nucleoside phosphorylase (Xanthosine), EC 2.4.2.1
   Phosphate + Xanthosine ⇌ Alpha-D-Ribose 1-phosphate + Xanthine  (cytosol)
   Genes: WP_014320775.1

15. Purine-nucleoside phosphorylase (Adenosine), EC 2.4.2.1
   Adenosine + Phosphate ⇌ Adenine + Alpha-D-Ribose 1-phosphate  (cytosol)
   Genes: WP_014320775.1

16. Adenine deaminase, EC 3.5.4.2
   Adenine + H+ + H2O → Hypoxanthine + Ammonium  (cytosol)
   Genes: WP_014321990.1

17. Hypoxanthine phosphoribosyltransferase (Hypoxanthine), EC 2.4.2.8
   Hypoxanthine + 5-Phospho-alpha-D-ribose 1-diphosphate → IMP + Diphosphate  (cytosol)
   Genes: WP_014321239.1 or WP_014323141.1

18. Purine-nucleoside phosphorylase (Deoxyinosine), EC 2.4.2.4
   Deoxyinosine + Phosphate ⇌ 2-Deoxy-D-ribose 1-phosphate + Hypoxanthine  (cytosol)
   Genes: WP_014320775.1

19. Deoxyuridine phosphorylase, EC 2.4.2.4
   Deoxyuridine + Phosphate ⇌ 2-Deoxy-D-ribose 1-phosphate + Uracil  (cytosol)
   Genes: WP_014320775.1 or WP_014322984.1

20. Purine-nucleoside phosphorylase (Deoxyadenosine), EC 2.4.2.1
   Deoxyadenosine + Phosphate ⇌ 2-Deoxy-D-ribose 1-phosphate + Adenine  (cytosol)
   Genes: WP_014320775.1

21. Purine-nucleoside phosphorylase (Deoxyguanosine), EC 2.4.2.4
   Deoxyguanosine + Phosphate ⇌ 2-Deoxy-D-ribose 1-phosphate + Guanine  (cytosol)
   Genes: WP_014320775.1

22. Thymidine phosphorylase, EC 2.4.2.4
   Phosphate + Thymidine ⇌ 2-Deoxy-D-ribose 1-phosphate + Thymine  (cytosol)
   Genes: WP_014322984.1

23. Guanine phosphoribosyltransferase, EC 2.4.2.8
   Guanine + 5-Phospho-alpha-D-ribose 1-diphosphate → GMP + Diphosphate  (cytosol)
   Genes: WP_014321159.1 or WP_014321239.1 or WP_014323141.1

24. Guanylate kinase (GMP:ATP), EC 2.7.4.8
   ATP + GMP ⇌ ADP + GDP  (cytosol)
   Genes: WP_014323978.1

25. 5'-nucleotidase (GMP), EC 3.1.3.5
   GMP + H2O → Guanosine + Phosphate  (cytosol)
   Genes: WP_014320995.1 or WP_014323559.1

26. Purine-nucleoside phosphorylase (Guanosine), EC 2.4.2.15
   Guanosine + Phosphate ⇌ Guanine + Alpha-D-Ribose 1-phosphate  (cytosol)
   Genes: WP_014320775.1

27. Pyrimidine-nucleoside phosphorylase (uracil), EC 2.4.2.3
   Phosphate + Uridine ⇌ Alpha-D-Ribose 1-phosphate + Uracil  (cytosol)

28. Uracil phosphoribosyltransferase, EC 2.4.2.9
   5-Phospho-alpha-D-ribose 1-diphosphate + Uracil → Diphosphate + UMP  (cytosol)
   Genes: WP_014322336.1 or WP_014323952.1

29. 5'-nucleotidase (UMP), EC 3.1.3.5
   H2O + UMP → Phosphate + Uridine  (cytosol)
   Genes: WP_014320995.1 or WP_014323559.1

30. UMP kinase, EC 2.7.4.4
   ATP + UMP ⇌ ADP + UDP  (cytosol)
   Genes: WP_014320656.1 or WP_014323288.1

31. Adenine phosphoribosyltransferase, EC 2.4.2.8
   Adenine + 5-Phospho-alpha-D-ribose 1-diphosphate → AMP + Diphosphate  (cytosol)
   Genes: WP_014321159.1

32. Xanthine dehydrogenase, EC 1.17.1.4
   H2O + Nicotinamide adenine dinucleotide + Xanthine → H+ + Nicotinamide adenine dinucleotide - reduced + Urate  (cytosol)
   Genes: WP_014320794.1

33. Xanthine phosphoribosyltransferase, EC 2.4.2.8
   5-Phospho-alpha-D-ribose 1-diphosphate + Xanthine → Diphosphate + Xanthosine 5'-phosphate  (cytosol)
   Genes: WP_014321239.1

34. 5'-nucleotidase (XMP), EC 3.1.3.5
   H2O + Xanthosine 5'-phosphate → Phosphate + Xanthosine  (cytosol)
   Genes: WP_014320995.1 or WP_014323559.1

35. Cytosine deaminase, EC 3.5.4.1
   Cytosine + H+ + H2O → Ammonium + Uracil  (cytosol)
   Genes: WP_014321193.1

36. Cytidylate kinase (CMP), EC 2.7.4.25
   ATP + CMP ⇌ ADP + CDP  (cytosol)
   Genes: WP_014320656.1 or WP_014323288.1

37. Nucleoside-diphosphate kinase (ATP:CDP), EC 2.7.4.6
   ATP + CDP ⇌ ADP + CTP  (cytosol)
   Genes: WP_014321123.1 or WP_014321148.1

38. Nucleoside-triphosphatase (CTP), EC 3.6.1.5
   CTP + H2O → CDP + H+ + Phosphate  (cytosol)
   Genes: WP_014323483.1

39. Pyruvate kinase(4), EC 2.7.1.40
   CDP + H+ + Phosphoenolpyruvate → CTP + Pyruvate  (cytosol)
   Genes: WP_014322270.1

40. Nucleoside triphosphate pyrophosphorylase (ctp), EC 3.6.1.8
   CTP + H2O → CMP + H+ + Diphosphate  (cytosol)
   Genes: WP_014320755.1 or WP_014321360.1

41. Ribonucleoside triphosphate reductase  CTP, EC 1.17.4.2
   CTP + Reduced thioredoxin → DCTP + H2O + Oxidized thioredoxin  (cytosol)
   Genes: WP_014321865.1

42. Nucleoside-diphosphate kinase (ATP:dCDP), EC 2.7.4.6
   ATP + DCDP ⇌ ADP + DCTP  (cytosol)
   Genes: WP_014321123.1 or WP_014321148.1

43. Nucleoside triphosphate pyrophosphorylase (dctp), EC 3.6.1.65
   DCTP + H2O → DCMP + H+ + Diphosphate  (cytosol)
   Genes: WP_014320755.1 or WP_014321360.1

44. Cytidylate kinase (dCMP), EC 2.7.4.25
   ATP + DCMP ⇌ ADP + DCDP  (cytosol)
   Genes: WP_014320656.1 or WP_014323288.1

45. 5'-nucleotidase (dCMP), EC 3.1.3.89
   DCMP + H2O → Deoxycytidine + Phosphate  (cytosol)
   Genes: WP_014320995.1 or WP_014323559.1

46. Deoxycytidine deaminase, EC 3.5.4.5
   Deoxycytidine + H+ + H2O → Deoxyuridine + Ammonium  (cytosol)
   Genes: WP_014322986.1

47. Ribonucleoside-diphosphate reductase (CDP), EC 1.17.4.1
   CDP + Reduced thioredoxin → DCDP + H2O + Oxidized thioredoxin  (cytosol)
   Genes: WP_014320909.1 or WP_014323244.1

48. Diguanylate cyclase
   2 GTP → 2 Diphosphate + Cyclic diguanosine monophosphate  (cytosol)
   Genes: WP_014321630.1 or WP_014322190.1 or WP_014322224.1 or WP_014322347.1 or WP_014322482.1 or WP_014322693.1 or WP_014323003.1 or WP_014323576.1 or WP_081475915.1

49. GTP amine hydrolysis (spontaneous)
   GTP + H+ + H2O → Ammonium + XTP  (cytosol)
   Genes: none (spontaneous)

50. Nucleoside triphosphate pyrophosphorylase (xtp), EC 3.6.1.66
   H2O + XTP → H+ + Diphosphate + Xanthosine 5'-phosphate  (cytosol)
   Genes: WP_014322494.1

51. Guanylate cyclase, EC 4.6.1.2
   GTP → 3',5'-Cyclic GMP + Diphosphate  (cytosol)
   Genes: WP_014321211.1 or WP_050813970.1

52. 3',5'-cyclic-nucleotide phosphodiesterase, EC 3.1.4.35
   3',5'-Cyclic GMP + H2O → GMP + H+  (cytosol)
   Genes: WP_014323833.1

53. Linear diguanylate phosphodiesterase
   H2O + 5-Phosphoguanylyl(3->5)guanosine → 2 GMP + H+  (cytosol)

54. Nucleoside-diphosphate kinase (ATP:GDP), EC 2.7.4.6
   ATP + GDP ⇌ ADP + GTP  (cytosol)
   Genes: WP_014321123.1 or WP_014321148.1

55. Nucleoside-diphosphate kinase (ATP:UDP), EC 2.7.4.6
   ATP + UDP ⇌ ADP + UTP  (cytosol)
   Genes: WP_014321123.1 or WP_014321148.1

56. Nucleoside triphosphate pyrophosphorylase (utp), EC 3.6.1.8
   H2O + UTP → H+ + Diphosphate + UMP  (cytosol)
   Genes: WP_014320755.1

57. Ribonucleoside triphosphate reductase  UTP, EC 1.17.4.2
   Reduced thioredoxin + UTP → DUTP + H2O + Oxidized thioredoxin  (cytosol)
   Genes: WP_014321865.1

58. DUTP diphosphatase, EC 3.6.1.23
   DUTP + H2O → DUMP + H+ + Diphosphate  (cytosol)
   Genes: WP_014321136.1

59. 5'-nucleotidase (dUMP), EC 3.1.3.89
   DUMP + H2O → Deoxyuridine + Phosphate  (cytosol)
   Genes: WP_014320995.1 or WP_014323559.1

60. Thymidylate synthase, EC 2.1.1.45
   DUMP + 5,10-Methylenetetrahydrofolate → 7,8-Dihydrofolate + DTMP  (cytosol)
   Genes: WP_014323158.1 or WP_014324097.1

61. DTMP kinase, EC 2.7.4.9
   ATP + DTMP ⇌ ADP + DTDP  (cytosol)
   Genes: WP_014320993.1

62. Nucleoside-diphosphate kinase (ATP:dTDP), EC 2.7.4.6
   ATP + DTDP ⇌ ADP + DTTP  (cytosol)
   Genes: WP_014321123.1 or WP_014321148.1

63. Nucleoside triphosphate pyrophosphorylase (dttp), EC 3.6.1.19
   DTTP + H2O → DTMP + H+ + Diphosphate  (cytosol)
   Genes: WP_014320755.1

64. 5'-nucleotidase (dTMP), EC 3.1.3.89
   DTMP + H2O → Phosphate + Thymidine  (cytosol)
   Genes: WP_014320995.1 or WP_014323559.1

65. Nucleoside-diphosphate kinase (ATP:dUDP), EC 2.7.4.6
   ATP + DUDP ⇌ ADP + DUTP  (cytosol)
   Genes: WP_014321123.1 or WP_014321148.1

66. Nicotinate-nucleotide adenylyltransferase, EC 2.7.7.18
   ATP + H+ + Nicotinate D-ribonucleotide ⇌ Deamino-NAD+ + Diphosphate  (cytosol)
   Genes: WP_014323926.1

67. 5'-nucleotidase (CMP), EC 3.1.3.91
   CMP + H2O → Cytidine + Phosphate  (cytosol)
   Genes: WP_014320995.1 or WP_014323559.1

68. Cytidine deaminase, EC 3.5.4.5
   Cytidine + H+ + H2O → Ammonium + Uridine  (cytosol)
   Genes: WP_014322986.1

69. 5'-nucleotidase (AMP), EC 3.1.3.5
   AMP + H2O → Adenosine + Phosphate  (cytosol)
   Genes: WP_014320995.1 or WP_014323559.1

70. Adenosine kinase, EC 2.7.1.74
   Adenosine + ATP → ADP + AMP + H+  (cytosol)
   Genes: WP_014321123.1 or WP_014321259.1

71. Nucleoside-triphosphatase (GTP), EC 3.6.5.6
   GTP + H2O → GDP + H+ + Phosphate  (cytosol)
   Genes: WP_014323483.1

72. Nucleoside triphosphate pyrophosphorylase (gtp), EC 3.6.1.8
   GTP + H2O → GMP + H+ + Diphosphate  (cytosol)
   Genes: WP_014320755.1

73. Nucleoside triphosphate pyrophosphorylase (atp), EC 3.6.1.8
   ATP + H2O → AMP + H+ + Diphosphate  (cytosol)
   Genes: WP_014320755.1

74. Pyruvate kinase(2), EC 2.7.1.40
   H+ + Phosphoenolpyruvate + UDP → Pyruvate + UTP  (cytosol)
   Genes: WP_014322270.1

75. Pyruvate kinase(3), EC 2.7.1.40
   GDP + H+ + Phosphoenolpyruvate → GTP + Pyruvate  (cytosol)
   Genes: WP_014322270.1

76. Ribonucleoside-diphosphate reductase (ADP), EC 1.17.4.1
   ADP + Reduced thioredoxin → DADP + H2O + Oxidized thioredoxin  (cytosol)
   Genes: WP_014320909.1 or WP_014323244.1

77. Deoxyadenylate kinase, EC 2.7.4.3
   ATP + DAMP ⇌ ADP + DADP  (cytosol)
   Genes: WP_014321058.1 or WP_014321123.1

78. Nucleoside-diphosphate kinase (ATP:dADP), EC 2.7.4.6
   ATP + DADP ⇌ ADP + DATP  (cytosol)
   Genes: WP_014321123.1 or WP_014321148.1

79. DATP amine hydrolysis (spontaneous)
   DATP + H+ + H2O → DITP + Ammonium  (cytosol)
   Genes: none (spontaneous)

80. Nucleoside triphosphate pyrophosphorylase (ditp), EC 3.6.1.66
   DITP + H2O → DIMP + H+ + Diphosphate  (cytosol)
   Genes: WP_014320755.1 or WP_014322494.1

81. 5'-nucleotidase (dIMP)
   DIMP + H2O → Deoxyinosine + Phosphate  (cytosol)

82. Nucleoside triphosphate pyrophosphorylase (datp), EC 3.6.1.19
   DATP + H2O → DAMP + H+ + Diphosphate  (cytosol)
   Genes: WP_014320755.1

83. 5'-nucleotidase (dAMP), EC 3.1.3.89
   DAMP + H2O → Deoxyadenosine + Phosphate  (cytosol)
   Genes: WP_014320995.1 or WP_014323559.1

84. Ribonucleoside-diphosphate reductase (GDP), EC 1.17.4.1
   GDP + Reduced thioredoxin → DGDP + H2O + Oxidized thioredoxin  (cytosol)
   Genes: WP_014320909.1 or WP_014323244.1

85. Deoxyguanylate kinase (dGMP:ATP), EC 2.7.4.8
   ATP + DGMP ⇌ ADP + DGDP  (cytosol)
   Genes: WP_014323978.1

86. Nucleoside-diphosphate kinase (ATP:dGDP), EC 2.7.4.6
   ATP + DGDP ⇌ ADP + DGTP  (cytosol)
   Genes: WP_014321123.1 or WP_014321148.1

87. Nucleoside triphosphate pyrophosphorylase (dgtp), EC 3.6.1.19
   DGTP + H2O → DGMP + H+ + Diphosphate  (cytosol)
   Genes: WP_014320755.1

88. 5'-nucleotidase (dGMP), EC 3.1.3.89
   DGMP + H2O → Deoxyguanosine + Phosphate  (cytosol)
   Genes: WP_014320995.1 or WP_014323559.1

89. Nucleoside triphosphate tripolyhydrolase, EC 3.1.5.1
   DGTP + H2O → Deoxyguanosine + Inorganic triphosphate  (cytosol)
   Genes: WP_014322443.1

90. Ribonucleoside-diphosphate reductase (UDP), EC 1.17.4.1
   Reduced thioredoxin + UDP → DUDP + H2O + Oxidized thioredoxin  (cytosol)
   Genes: WP_014320909.1 or WP_014323244.1

91. Ribonucleoside triphosphate reductase  ATP, EC 1.17.4.2
   ATP + Reduced thioredoxin → DATP + H2O + Oxidized thioredoxin  (cytosol)
   Genes: WP_014321865.1

92. Ribonucleoside triphosphate reductase  GTP, EC 1.17.4.2
   GTP + Reduced thioredoxin → DGTP + H2O + Oxidized thioredoxin  (cytosol)
   Genes: WP_014321865.1

Genes: WP_014321990.1, WP_014321123.1, WP_014321211.1, WP_014321707.1, WP_014321912.1, WP_050813970.1, WP_014321259.1, WP_014321159.1, WP_014322542.1, WP_014321274.1, WP_014321193.1, WP_014322986.1, WP_014320656.1, WP_014323288.1, WP_014321058.1, WP_014323978.1, WP_014321630.1, WP_014322190.1, WP_014322224.1, WP_014322347.1, WP_014322482.1, WP_014322693.1, WP_014323003.1, WP_014323576.1, WP_081475915.1, WP_014320993.1, WP_014320775.1, WP_014322984.1, WP_014321136.1, WP_014321239.1, WP_014323141.1, WP_014320794.1, WP_014321148.1, WP_014323926.1, WP_014320995.1, WP_014323559.1, WP_014323483.1, WP_014320755.1, WP_014322494.1, WP_014321360.1, WP_014322443.1, WP_014323833.1, WP_014322270.1, WP_014320909.1, WP_014323244.1, WP_014321865.1, WP_014323158.1, WP_014324097.1, WP_014322336.1, WP_014323952.1